One subsystem of AGORA2 Aliivibrio fischeri MJ11, a genome-scale metabolic model of Aliivibrio fischeri MJ11, version 2.01: 13 reactions and 11 genes.

1. Erythrose 4-phosphate dehydrogenase, EC 1.2.1.72
   D-Erythrose 4-phosphate + H2O + NAD+ <-> 4-Phospho-D-erythronate + 2 H+ + NADH  (cytosol)
   Genes: (Aliivibrio_fischeri_MJ11__.RAST.CDS.2401 or Aliivibrio_fischeri_MJ11__.RAST.CDS.907) or Aliivibrio_fischeri_MJ11__.RAST.CDS.429

2. Erythronate 4-phosphate (4per) dehydrogenase, EC 1.1.1.290
   4-Phospho-D-erythronate + NAD+ <-> H+ + NADH + 2-Oxo-3-hydroxy-4-phosphobutanoate  (cytosol)
   Genes: Aliivibrio_fischeri_MJ11__.RAST.CDS.1761

3. O-Phospho-4-hydroxy-L-threonine:2-oxoglutarate aminotransferase, EC 2.6.1.52
   L-glutamate + 2-Oxo-3-hydroxy-4-phosphobutanoate <-> 2-Oxoglutarate + O-Phospho-4-hydroxy-L-threonine  (cytosol)
   Genes: Aliivibrio_fischeri_MJ11__.RAST.CDS.893

4. 4-Hydroxy-L-threonine synthase, EC 4.2.3.1
   H2O + O-Phospho-4-hydroxy-L-threonine -> 4-Hydroxy-L-threonine + phosphate  (cytosol)
   Genes: Aliivibrio_fischeri_MJ11__.RAST.CDS.2161 or Aliivibrio_fischeri_MJ11__.RAST.CDS.1521

5. NAD-dependent threonine 4-phosphate dehydrogenase, EC 1.1.1.262
   NAD+ + O-Phospho-4-hydroxy-L-threonine <-> 2-Amino-3-oxo-4-phosphonooxybutyrate + H+ + NADH  (cytosol)
   Genes: Aliivibrio_fischeri_MJ11__.RAST.CDS.275

6. pyridoxine 5-phosphate synthase, EC 2.6.99.2
   3-Amino-2-oxopropyl phosphate + 1-deoxy-D-xylulose 5-phosphate -> 2 H2O + H+ + Pyridoxine 5-phosphate + phosphate  (cytosol)
   Genes: Aliivibrio_fischeri_MJ11__.RAST.CDS.2128

7. Pyridoxine 5-Phosphate Oxidase, EC 1.4.3.5
   O2 + Pyridoxine 5-phosphate -> Hydrogen peroxide + Pyridoxal 5-phosphate  (cytosol)
   Genes: Aliivibrio_fischeri_MJ11__.RAST.CDS.3840

8. pyridoxine 5-phosphate oxidase (anaerboic, EC 1.4.3.5
   NAD+ + Pyridoxine 5-phosphate -> H+ + NADH + Pyridoxal 5-phosphate  (cytosol)

9. Pyridoxine biosynthesis glutamine amidotransferase, EC 2.4.2.-
   Glyceraldehyde 3-phosphate + L-glutamine + D-ribulose 5-phosphate(2-) -> L-glutamate + 3 H2O + H+ + phosphate + Pyridoxal 5-phosphate  (cytosol)

10. Pyridoxamine Kinase, EC 2.7.1.35
   ATP + Pyridoxamine -> ADP + H+ + Pyridoxamine 5-phosphate  (cytosol)
   Genes: Aliivibrio_fischeri_MJ11__.RAST.CDS.2100

11. Pyridoxamine 5-Phosphate Oxidase, EC 1.4.3.5
   H2O + O2 + Pyridoxamine 5-phosphate -> Hydrogen peroxide + Ammonium + Pyridoxal 5-phosphate  (cytosol)
   Genes: Aliivibrio_fischeri_MJ11__.RAST.CDS.3840

12. Pyridoxal Kinase, EC 2.7.1.35
   ATP + Pyridoxal -> ADP + H+ + Pyridoxal 5-phosphate  (cytosol)
   Genes: Aliivibrio_fischeri_MJ11__.RAST.CDS.2100

13. Pyridoxine Kinase, EC 2.7.1.35
   ATP + Pyridoxine -> ADP + H+ + Pyridoxine 5-phosphate  (cytosol)
   Genes: Aliivibrio_fischeri_MJ11__.RAST.CDS.2100

Subsystem: Vitamin B6 metabolism